Fe-Mo cofactor biosynthesis in Methanolacinia petrolearia DSM 11571

Class: Cofactor biosynthesis. Proteins placed by automatic annotation (unreviewed entries).

Other members. Genes: Mpet_2534 (E1RF34), Mpet_2535 (E1RF35), Mpet_2536 (E1RF36), Mpet_2537 (E1RF37), Mpet_2538 (E1RF38), Mpet_2539 (E1RF39), Mpet_2540 (E1RF40), Mpet_0258 (E1RF88), Mpet_1949 (E1RJ30)
